A KEGG organism pathway
Organism: Muntiacus reevesi (Reeves' muntjac) (Eukaryotes > Animals > Mammals > Artiodactyla)
The steps and any description are KEGG's general ones. This genome's genes are matched to them by orthology.

Interactions and regulation (reference wiring, genes placed by orthology)
* Key: -> activation, -| inhibition, => induced expression, =| repressed expression, --- binding, -+- dissociation, ..> indirect effect, -/- lost interaction, ... state change.
* Prostaglandin I2 -> ADRB1 group (ADRB1, ADRB2, DRD1, DRD5, ADORA2A, HTR4, HTR6, PTGER2, ADCYAP1R1, CRHR1, CRHR2, LHCGR, TSHR, MC2R, GLP1R, GPR119, FSHR, GIPR, NPR1)
* ADRB1 group -> GNAS/136159457 [GNAS]
* GNAS/136159457 [GNAS] -> ADCY1 group (ADCY1, ADCY2, ADCY3, ADCY4, ADCY5, ADCY6, ADCY7, ADCY8, ADCY9)
* ADCY1 group -> 3',5'-Cyclic AMP
* 3',5'-Cyclic AMP -> HCN2/HCN4; CNGA1 group (CNGA1, CNGA2, CNGA3, CNGA4, CNGB1, CNGB3); RAPGEF3/RAPGEF4; PRKACB/PRKACA; POPDC1/POPDC2/POPDC3
* RAPGEF3/RAPGEF4 -> RRAS/RRAS2; MAPK10/MAPK9/MAPK8; RAP1A/RAP1B
* RRAS/RRAS2 -> PLD2/PLD1; PLCE1
* PLCE1 -> Diacylglycerol; D-myo-Inositol 1,4,5-trisphosphate
* PLD2/PLD1 -> Phosphatidate
* RAP1A/RAP1B -> PLCE1; TIAM1; VAV3/VAV2/VAV1; ARAP3; AFDN; PIK3CD group (PIK3CD, PIK3CB, PIK3CA, PIK3R1, PIK3R3, PIK3R2); BRAF; RAF1
* VAV3/VAV2/VAV1 -> RAC1/RAC2/RAC3
* RAC1/RAC2/RAC3 -> PAK1
* TIAM1 -> RAC1/RAC2/RAC3
* ARAP3 -| RHOA
* BRAF -> MAP2K1/MAP2K2 (phosphorylation)
* MAP2K1/MAP2K2 -> MAPK1/MAPK3 (phosphorylation)
* MAPK1/MAPK3 -> CREB1 group (CREB1, CREB3, CREB3L4, CREB3L3, CREB3L2, CREB3L1, CREB5) (phosphorylation)
* CREB1 group => BDNF; FOS; JUN
* RAF1 -> MAP2K1/MAP2K2 (phosphorylation)
* PIK3CD group -> AKT1/AKT2/AKT3 (indirect effect)
* PRKACB/PRKACA -> SOX9; 136145526 [ORAI1]
* PRKACB/PRKACA -| BAD; RHOA; NFATC1; GLI3; RAF1 (phosphorylation)
* PRKACB/PRKACA -> PPP1R1B; the complex of CREBBP/EP300 + CREB1 group; the complex of NFKB1/RELA + NFKBIA; PPARA; PLN; RYR2; GRIN1 group (GRIN1, GRIN2A, GRIN2B, GRIN2C, GRIN2D, GRIN3A, GRIN3B); GRIA1 group (GRIA1, GRIA2, GRIA3, GRIA4); CFTR; FXYD1; SLC9A1; ATP2B3 group (ATP2B3, ATP2B2, ATP2B1, ATP2B4); CACNA1C group (CACNA1C, CACNA1D, CACNA1F, CACNA1S); PDE3A group (PDE3A, PDE3B, PDE4D, PDE4B, PDE4C, PDE4A, PDE10A); LIPE (phosphorylation)
* PPP1R1B -| PPP1CC/PPP1CB/PPP1CA
* PPP1CC/PPP1CB/PPP1CA -| CREB1 group
* GLI3 => GLI1; PTCH1; HHIP
* NFATC1 => F2R
* PPARA => ACOX1/ACOX3
* SOX9 => AMH
* RHOA -> ROCK1/ROCK2
* ROCK1/ROCK2 -| PPP1R12A (phosphorylation)
* PPP1R12A -| MYL9 (dephosphorylation)
* FXYD1 --- ATP1A1 group (ATP1A1, ATP1A3, ATP1A4, ATP1B2, ATP1B4, ATP1B1, ATP1B3, FXYD2, 136176907 [ATP1A])
* POPDC1/POPDC2/POPDC3 --- KCNK2
* Oleoylethanolamide -> ADRB1 group
* L-Adrenaline -> ADRB1 group; ADRB2 group (ADRB2, HTR1A, HTR1B, HTR1E, HTR1F, HTR1D, CHRM1, CHRM2, DRD2, GABBR2, GABBR1, ADORA1, EDNRA, NPY1R, SSTR1, SSTR2, SSTR5, HCAR1, SUCNR1, PTGER3, OXTR, GHSR, 136145746 [HCAR2_3])
* ADRB2 group -> GNAI3/GNAI2/GNAI1
* GNAI3/GNAI2/GNAI1 -| ADCY1 group
* VIP -> ADRB1 group
* GCG -> ADRB1 group
* GPHA2/GPHB5 -> ADRB1 group
* L-Noradrenaline -> ADRB1 group; ADRB2 group
* CGA/TSHB -> ADRB1 group
* GIP -> ADRB1 group
* NPPA -> ADRB1 group
* CRH -> ADRB1 group
* CGA/FSHB/136174572 [FSHB] -> ADRB1 group
* ADCYAP1 -> ADRB1 group
* POMC -> ADRB1 group
* CGA/LHB -> ADRB1 group
* Serotonin -> ADRB1 group; ADRB2 group
* Dopamine -> ADRB1 group; ADRB2 group
* 3-Hydroxyoctanoate -> ADRB2 group
* 4-Aminobutanoate -> ADRB2 group
* EDN1/EDN3 -> ADRB2 group
* (S)-Lactate -> ADRB2 group
* SST -> ADRB2 group
* Adenosine -> ADRB1 group; ADRB2 group
* Acetylcholine -> ADRB2 group
* (R)-3-Hydroxybutanoate -> ADRB2 group
* Succinate -> ADRB2 group
* Prostaglandin E2 -> ADRB1 group; ADRB2 group
* NPY -> ADRB2 group
* 136167859 [GHRL] -> ADRB2 group
* OXT -> ADRB2 group
* Calcium cation -> CALM3 group (CALM3, CALM2, CALML6, CALML4, CALM1, 136145676 [CALM], 136158488 [CALM], 136160686 [CALM])
* CALM3 group -> ADCY1 group
* CAMK2D group (CAMK2D, CAMK2A, CAMK2G, CAMK2B, CAMK4) -| ADCY1 group
* CAMK2D group -| PDE3A group (phosphorylation)
* NFKB1/RELA => AMH

Genes
* ACOX1 (136149041): acyl-CoA oxidase [K00232; EC 1.3.3.6]
* ACOX3 (136152683): acyl-CoA oxidase [K00232; EC 1.3.3.6]
* PIK3CD (136168397): phosphatidylinositol-4,5-bisphosphate 3-kinase catalytic subunit alpha/beta/delta [K00922; EC 2.7.1.153]
* PIK3CB (136173277): phosphatidylinositol-4,5-bisphosphate 3-kinase catalytic subunit alpha/beta/delta [K00922; EC 2.7.1.153]
* PIK3CA (136173768): phosphatidylinositol-4,5-bisphosphate 3-kinase catalytic subunit alpha/beta/delta [K00922; EC 2.7.1.153]
* PLD2 (136149279): phospholipase D1/2 [K01115; EC 3.1.4.4]
* PLD1 (136173751): phospholipase D1/2 [K01115; EC 3.1.4.4]
* FXYD2 (136174036): (RefSeq) sodium/potassium-transporting ATPase subunit gamma isoform X1 [K01538]
* ATP1A1 (136147084): (RefSeq) sodium/potassium-transporting ATPase subunit alpha-1 [K01539; EC 7.2.2.13]
* ATP1A3 (136157507): (RefSeq) sodium/potassium-transporting ATPase subunit alpha-3 [K01539; EC 7.2.2.13]
* 136176907: sodium/potassium-transporting ATPase subunit alpha-2 [K01539; EC 7.2.2.13]
* ATP1A4 (136176912): (RefSeq) sodium/potassium-transporting ATPase subunit alpha-4 [K01539; EC 7.2.2.13]
* ATP1B2 (136149096): sodium/potassium-transporting ATPase subunit beta [K01540]
* ATP1B4 (136154154): sodium/potassium-transporting ATPase subunit beta [K01540]
* ATP1B1 (136168335): sodium/potassium-transporting ATPase subunit beta [K01540]
* ATP1B3 (136173267): sodium/potassium-transporting ATPase subunit beta [K01540]
* BAD (136169687): Bcl-2-antagonist of cell death [K02158]
* 136145676: calmodulin-1-like [K02183]
* 136158488: calmodulin-like [K02183]
* 136160686: calmodulin-1-like [K02183]
* CALM3 (136161478): (RefSeq) calmodulin-3 [K02183]
* CALM2 (136164408): (RefSeq) calmodulin-2 isoform X1 [K02183]
* CALML6 (136169377): (RefSeq) LOW QUALITY PROTEIN: calmodulin-like protein 6 [K02183]
* CALML4 (136171819): (RefSeq) calmodulin-like protein 4 [K02183]
* CALM1 (136172483): (RefSeq) calmodulin-1 isoform X1 [K02183]
* NFKB1 (136148014): nuclear factor NF-kappa-B p105 subunit [K02580]
* PIK3R1 (136146704): phosphoinositide-3-kinase regulatory subunit alpha/beta/delta [K02649]
* PIK3R3 (136152603): phosphoinositide-3-kinase regulatory subunit alpha/beta/delta [K02649]
* PIK3R2 (136155561): phosphoinositide-3-kinase regulatory subunit alpha/beta/delta [K02649]
* F2R (136172204): coagulation factor II (thrombin) receptor [K03914]
* CHRM1 (136168842): muscarinic acetylcholine receptor M1 [K04129]
* CHRM2 (136170597): muscarinic acetylcholine receptor M2 [K04130]
* ADRB1 (136158325): adrenergic receptor beta-1 [K04141]
* ADRB2 (136168443): adrenergic receptor beta-2 [K04142]
* DRD1 (136171825): dopamine receptor D1 [K04144]
* DRD2 (136174309): dopamine receptor D2 [K04145]
* HTR1A (136146702): 5-hydroxytryptamine receptor 1 [K04153]
* HTR1B (136150832): 5-hydroxytryptamine receptor 1 [K04153]
* HTR1E (136150917): 5-hydroxytryptamine receptor 1 [K04153]
* HTR1F (136152470): 5-hydroxytryptamine receptor 1 [K04153]
* HTR1D (136163082): 5-hydroxytryptamine receptor 1 [K04153]
* HTR4 (136168429): 5-hydroxytryptamine receptor 4 [K04160]
* HTR6 (136164664): 5-hydroxytryptamine receptor 6 [K04162]
* EDNRA (136145860): endothelin receptor type A [K04197]
* MC2R (136167897): melanocortin 2 receptor [K04200]
* NPY1R (136147926): neuropeptide Y receptor type 1 [K04204]
* SSTR1 (136147116): somatostatin receptor 1 [K04217]
* SSTR2 (136150228): somatostatin receptor 2 [K04218]
* SSTR5 (136158430): somatostatin receptor 5 [K04221]
* OXTR (136166657): oxytocin receptor [K04229]
* FSHR (136162927): follicle stimulating hormone receptor [K04247]
* LHCGR (136164401): lutropin-choriogonadotropic hormone receptor [K04248]
* TSHR (136171794): thyrotropin receptor [K04249]
* PTGER2 (136171756): prostaglandin E receptor 2 [K04259]
* PTGER3 (136150220): prostaglandin E receptor 3 [K04260]
* ADORA1 (136169923): adenosine receptor A1 [K04265]
* ADORA2A (136145640): adenosine receptor A2a [K04266]
* GHSR (136172964): growth hormone secretagogue receptor [K04284]
* PRKACB (136149744): protein kinase A [K04345; EC 2.7.11.11]
* PRKACA (136155647): protein kinase A [K04345; EC 2.7.11.11]
* RAPGEF4 (136165387): Rap guanine nucleotide exchange factor 4 [K04351]
* RAP1A (136147565): Ras-related protein Rap-1A [K04353]
* BDNF (136175018): brain-derived neurotrophic factor [K04355]
* BRAF (136170752): B-Raf proto-oncogene serine/threonine-protein kinase [K04365; EC 2.7.11.1]
* RAF1 (136166927): RAF proto-oncogene serine/threonine-protein kinase [K04366; EC 2.7.11.1]
* MAP2K1 (136172493): mitogen-activated protein kinase kinase 1 [K04368; EC 2.7.12.2]
* MAP2K2 (136155856): mitogen-activated protein kinase kinase 2 [K04369; EC 2.7.12.2]
* MAPK1 (136145840): (RefSeq) mitogen-activated protein kinase 1 isoform X1 [K04371; EC 2.7.11.24]
* MAPK3 (136160648): (RefSeq) mitogen-activated protein kinase 3 [K04371; EC 2.7.11.24]
* FOS (136172015): proto-oncogene protein c-fos [K04379]
* RAC1 (136160297): (RefSeq) ras-related C3 botulinum toxin substrate 1 isoform X1 [K04392]
* PAK1 (136169452): p21-activated kinase 1 [K04409; EC 2.7.11.1]
* MAPK10 (136152807): mitogen-activated protein kinase 8/9/10 (c-Jun N-terminal kinase) [K04440; EC 2.7.11.24]
* MAPK9 (136155485): mitogen-activated protein kinase 8/9/10 (c-Jun N-terminal kinase) [K04440; EC 2.7.11.24]
* MAPK8 (136159918): mitogen-activated protein kinase 8/9/10 (c-Jun N-terminal kinase) [K04440; EC 2.7.11.24]
* NFATC1 (136166227): nuclear factor of activated T-cells, cytoplasmic 1 [K04446]
* JUN (136151139): transcription factor AP-1 [K04448]
* AKT1 (136147120): RAC serine/threonine-protein kinase [K04456; EC 2.7.11.1]
* AKT2 (136161334): RAC serine/threonine-protein kinase [K04456; EC 2.7.11.1]
* AKT3 (136168320): RAC serine/threonine-protein kinase [K04456; EC 2.7.11.1]
* CREBBP (136160489): E1A/CREB-binding protein [K04498; EC 2.3.1.48]
* EP300 (136174402): E1A/CREB-binding protein [K04498; EC 2.3.1.48]
* RHOA (136166831): (RefSeq) transforming protein RhoA [K04513]
* ROCK1 (136166358): Rho-associated protein kinase 1 [K04514; EC 2.7.11.39]
* CAMK2D (136147825): calcium/calmodulin-dependent protein kinase (CaM kinase) II [K04515; EC 2.7.11.17]
* CAMK2A (136156276): calcium/calmodulin-dependent protein kinase (CaM kinase) II [K04515; EC 2.7.11.17]
* CAMK2G (136159879): calcium/calmodulin-dependent protein kinase (CaM kinase) II [K04515; EC 2.7.11.17]
* CAMK2B (136170272): calcium/calmodulin-dependent protein kinase (CaM kinase) II [K04515; EC 2.7.11.17]
* CRHR1 (136149264): corticotropin releasing hormone receptor 1 [K04578]
* CRHR2 (136170529): corticotropin releasing hormone receptor 2 [K04579]
* GIPR (136157520): gastric inhibitory polypeptide receptor [K04580]
* GLP1R (136151425): glucagon-like peptide 1 receptor [K04581]
* ADCYAP1R1 (136170732): pituitary adenylate cyclase-activating polypeptide type I receptor [K04587]
* GABBR2 (136148455): gamma-aminobutyric acid type B receptor [K04615]
* GABBR1 (136151339): gamma-aminobutyric acid type B receptor [K04615]
* GNAI3 (136147969): (RefSeq) guanine nucleotide-binding protein G(i) subunit alpha-3 [K04630]
* GNAI2 (136166807): (RefSeq) guanine nucleotide-binding protein G(i) subunit alpha-2 [K04630]
* GNAI1 (136171075): (RefSeq) guanine nucleotide-binding protein G(i) subunit alpha-1 [K04630]
* GNAS (136159455): (RefSeq) guanine nucleotide-binding protein G(s) subunit alpha isoforms XLas isoform X1 [K04632]
* 136159457: neuroendocrine secretory protein 55 [K04632]
* AMH (136167018): anti-mullerian hormone [K04665]
* NFKBIA (136147363): NF-kappa-B inhibitor alpha [K04734]
* RELA (136169741): transcription factor p65 [K04735]
* CACNA1C (136173493): voltage-dependent calcium channel L type alpha-1C [K04850]
* CACNA1D (136166740): voltage-dependent calcium channel L type alpha-1D [K04851]
* CACNA1F (136153227): voltage-dependent calcium channel L type alpha-1F [K04853]
* CACNA1S (136168641): voltage-dependent calcium channel L type alpha-1S [K04857]
* KCNK2 (136169450): potassium channel subfamily K member 2 [K04913]
* CNGA1 (136148077): cyclic nucleotide gated channel alpha 1 [K04948]
* CNGA2 (136154030): cyclic nucleotide gated channel alpha 2 [K04949]
* CNGA3 (136164583): cyclic nucleotide gated channel alpha 3 [K04950]
* CNGA4 (136176045): cyclic nucleotide gated channel alpha 4 [K04951]
* CNGB1 (136158692): cyclic nucleotide gated channel beta 1 [K04952]
* CNGB3 (136144948): cyclic nucleotide gated channel beta 3 [K04953]
* HCN2 (136156048): hyperpolarization activated cyclic nucleotide-gated potassium channel 2 [K04955]
* HCN4 (136172285): hyperpolarization activated cyclic nucleotide-gated potassium channel 4 [K04957]
* RYR2 (136159722): ryanodine receptor 2 [K04962]
* CFTR (136170312): cystic fibrosis transmembrane conductance regulator [K05031; EC 5.6.1.6]
* GRIA1 (136156304): glutamate receptor 1 [K05197]
* GRIA2 (136145608): glutamate receptor 2 [K05198]
* GRIA3 (136153341): glutamate receptor 3 [K05199]
* GRIA4 (136174161): glutamate receptor 4 [K05200]
* GRIN1 (136162617): glutamate receptor ionotropic, NMDA 1 [K05208]
* GRIN2A (136158471): glutamate receptor ionotropic, NMDA 2A [K05209]
* GRIN2B (136159674): glutamate receptor ionotropic, NMDA 2B [K05210]
* GRIN2C (136149385): glutamate receptor ionotropic, NMDA 2C [K05211]
* GRIN2D (136158856): glutamate receptor ionotropic, NMDA 2D [K05212]
* GRIN3A (136176812): glutamate receptor ionotropic, NMDA 3A [K05213]
* GRIN3B (136156063): glutamate receptor ionotropic, NMDA 3B [K05214]
* EDN3 (136157921): endothelin-3 [K05227]
* POMC (136162744): proopiomelanocortin [K05228]
* NPY (136170699): neuropeptide Y [K05232]
* SST (136173674): somatostatin [K05237]
* OXT (136157880): oxytocin-neurophysin 1 [K05243]
* 136174572: follitropin subunit beta [K05250]
* FSHB (136174574): follitropin subunit beta [K05250]
* TSHB (136162737): thyrotropin subunit beta [K05251]
* 136167859: ghrelin [K05254]
* CRH (136145217): corticotropin-releasing hormone [K05256]
* GIP (136150141): gastric inhibitory polypeptide [K05258]
* GCG (136163451): glucagon [K05259]
* ADCYAP1 (136167876): pituitary adenylate cyclase-activating polypeptide [K05262]
* VIP (136163310): vasoactive intestinal peptide [K05264]
* 136144150: ATP-binding cassette sub-family C member 4-like [K05673]
* 136144154: LOW QUALITY PROTEIN: ATP-binding cassette sub-family C member 4-like [K05673]
* 136144263: ATP-binding cassette sub-family C member 4-like [K05673]
* 136144515: ATP-binding cassette sub-family C member 4-like [K05673]
* AFDN (136165074): afadin [K05702]
* VAV3 (136148238): guanine nucleotide exchange factor VAV [K05730]
* VAV2 (136163620): guanine nucleotide exchange factor VAV [K05730]
* VAV1 (136166718): guanine nucleotide exchange factor VAV [K05730]
* TIAM1 (136152290): T-lymphoma invasion and metastasis-inducing protein 1 [K05731]
* SLC9A1 (136164751): solute carrier family 9 (sodium/hydrogen exchanger), member 1 [K05742]
* DRD5 (136153059): dopamine receptor D5 [K05840]
* ATP2B3 (136153876): P-type Ca2+ transporter type 2B [K05850; EC 7.2.2.10]
* ATP2B2 (136166913): P-type Ca2+ transporter type 2B [K05850; EC 7.2.2.10]
* ATP2B1 (136167041): P-type Ca2+ transporter type 2B [K05850; EC 7.2.2.10]
* ATP2B4 (136169926): P-type Ca2+ transporter type 2B [K05850; EC 7.2.2.10]
* PLN (136150876): phospholamban [K05852]
* ATP2A2 (136145793): P-type Ca2+ transporter type 2A [K05853; EC 7.2.2.10]
* ATP2A3 (136149643): P-type Ca2+ transporter type 2A [K05853; EC 7.2.2.10]
* ATP2A1 (136160634): P-type Ca2+ transporter type 2A [K05853; EC 7.2.2.10]
* PLCE1 (136159996): phosphatidylinositol phospholipase C, epsilon [K05860; EC 3.1.4.11]
* CAMK4 (136169176): calcium/calmodulin-dependent protein kinase IV [K05869; EC 2.7.11.17]
* CREB1 (136164963): cyclic AMP-responsive element-binding protein 1 [K05870]
* PTCH1 (136176535): patched 1 [K06225]
* GLI3 (136170472): zinc finger protein GLI3 [K06230]
* HHIP (136145940): hedgehog interacting protein [K06231]
* PPP1CC (136145782): serine/threonine-protein phosphatase PP1 catalytic subunit [K06269; EC 3.1.3.16]
* PPP1CB (136164118): serine/threonine-protein phosphatase PP1 catalytic subunit [K06269; EC 3.1.3.16]
* PPP1CA (136169795): serine/threonine-protein phosphatase PP1 catalytic subunit [K06269; EC 3.1.3.16]
* PPP1R12A (136167017): protein phosphatase 1 regulatory subunit 12A [K06270]
* LIPE (136161378): hormone-sensitive lipase [K07188; EC 3.1.1.79]
* PPARA (136175134): peroxisome proliferator-activated receptor alpha [K07294]
* RRAS (136157531): Ras-related protein R-Ras [K07829]
* RRAS2 (136174762): (RefSeq) ras-related protein R-Ras2 [K07830]
* RAP1B (136167232): (RefSeq) ras-related protein Rap-1b [K07836]
* RAC2 (136159400): Ras-related C3 botulinum toxin substrate 2 [K07860]
* RAC3 (136150285): Ras-related C3 botulinum toxin substrate 3 [K07861]
* RAPGEF3 (136167187): Rap guanine nucleotide exchange factor 3 [K08014]
* ADCY1 (136170758): adenylate cyclase 1 [K08041; EC 4.6.1.1]
* ADCY2 (136146346): adenylate cyclase 2 [K08042; EC 4.6.1.1]
* ADCY3 (136163880): adenylate cyclase 3 [K08043; EC 4.6.1.1]
* ADCY4 (136171924): adenylate cyclase 4 [K08044; EC 4.6.1.1]
* ADCY5 (136173235): adenylate cyclase 5 [K08045; EC 4.6.1.1]
* ADCY6 (136167174): adenylate cyclase 6 [K08046; EC 4.6.1.1]
* ADCY7 (136160968): adenylate cyclase 7 [K08047; EC 4.6.1.1]
* ADCY8 (136144946): adenylate cyclase 8 [K08048; EC 4.6.1.1]
* ADCY9 (136160490): adenylate cyclase 9 [K08049; EC 4.6.1.1]
* HCAR1 (136145809): hydroxycarboxylic acid receptor 1 [K08401]
* 136145746: hydroxycarboxylic acid receptor 2/3 [K08402]
* GPR119 (136153428): glucose-dependent insulinotropic receptor [K08424]
* LHB (136158870): lutropin subunit beta [K08521]
* CGA (136150888): glycoprotein hormones alpha chain [K08522]
* CREB5 (136170738): cyclic AMP-responsive element-binding protein 5 [K09047]
* CREB3 (136148690): cyclic AMP-responsive element-binding protein 3 [K09048]
* CREB3L4 (136161469): cyclic AMP-responsive element-binding protein 3 [K09048]
* CREB3L3 (136166842): cyclic AMP-responsive element-binding protein 3 [K09048]
* CREB3L2 (136170685): cyclic AMP-responsive element-binding protein 3 [K09048]
* CREB3L1 (136174151): cyclic AMP-responsive element-binding protein 3 [K09048]
* SUCNR1 (136173355): succinate receptor 1 [K10042]
* NPR1 (136145509): atrial natriuretic peptide receptor 1 [K12323; EC 4.6.1.2]
* NPPA (136169367): natriuretic peptide A [K12334]
* ARAP3 (136156226): Arf-GAP with Rho-GAP domain, ANK repeat and PH domain-containing protein 3 [K12490]
* MYL9 (136159560): (RefSeq) myosin regulatory light polypeptide 9 [K12755]
* PDE4D (136146711): cAMP-specific phosphodiesterase 4 [K13293; EC 3.1.4.53]
* PDE4B (136150735): cAMP-specific phosphodiesterase 4 [K13293; EC 3.1.4.53]
* PDE4C (136155562): cAMP-specific phosphodiesterase 4 [K13293; EC 3.1.4.53]
* PDE4A (136155729): cAMP-specific phosphodiesterase 4 [K13293; EC 3.1.4.53]
* PDE3B (136174377): cGMP-inhibited 3',5'-cyclic phosphodiesterase B [K13296; EC 3.1.4.17]
* FXYD1 (136161274): FXYD domain-containing ion transport regulator 1 [K13360]
* PPP1R1B (136149354): protein phosphatase 1 regulatory subunit 1B [K15494]
* 136145526: calcium release-activated calcium channel protein 1 [K16056]
* EDN1 (136151419): endothelin-1 [K16366]
* GLI1 (136166162): zinc finger protein GLI1 [K16797]
* ROCK2 (136163840): Rho-associated protein kinase 2 [K17388; EC 2.7.11.39]
* SOX9 (136149922): transcription factor SOX9 (SOX group E) [K18435]
* PDE10A (136165082): cAMP and cAMP-inhibited cGMP 3',5'-cyclic phosphodiesterase 10 [K18438; EC 3.1.4.17, 3.1.4.35]
* PDE3A (136171724): cGMP-inhibited 3',5'-cyclic phosphodiesterase A [K19021; EC 3.1.4.17]
* POPDC1 (136150732): blood vessel epicardial substance [K21108]
* GPHA2 (136169707): glycoprotein hormone alpha-2 [K25483]
* GPHB5 (136171583): glycoprotein hormone beta-5 [K25484]
* POPDC2 (136173262): popeye domain-containing protein 2 [K26206]
* POPDC3 (136150733): popeye domain-containing protein 3 [K26207]

Name of this pathway: cAMP signaling pathway - Muntiacus reevesi (Reeves' muntjac)
KEGG pathway mree04024
Class: Environmental Information Processing > Signal transduction

cAMP is one of the most common and universal second messengers, and its formation is promoted by adenylyl cyclase (AC) activation after ligation of G protein-coupled receptors (GPCRs) by ligands including hormones, neurotransmitters, and other signaling molecules. cAMP regulates pivotal physiologic processes including metabolism, secretion, calcium homeostasis, muscle contraction, cell fate, and gene transcription. cAMP acts directly on three main targets: protein kinase A (PKA), the exchange protein activated by cAMP (Epac), and cyclic nucleotide-gated ion channels (CNGCs). PKA modulates, via phosphorylation, a number of cellular substrates, including transcription factors, ion channels, transporters, exchangers, intracellular Ca2+ -handling proteins, and the contractile machinery. Epac proteins function as guanine nucleotide exchange factors (GEFs) for both Rap1 and Rap2. Various effector proteins, including adaptor proteins implicated in modulation of the actin cytoskeleton, regulators of G proteins of the Rho family, and phospholipases, relay signaling downstream from Rap.
